Riboflavin metabolism - Coraliomargarita algicola
KEGG pathway calg00740
Organism: Coraliomargarita algicola (Prokaryotes > Bacteria > Verrucomicrobiota > Coraliomargarita)
Projected from a reference pathway through KEGG orthologs, so not all of it need apply to this organism.
Only part of this genome's gene assignments is listed here.
Class: Metabolism > Metabolism of cofactors and vitamins

Reactions
GTP => 2,5-Diamino-6-(5-phospho-D-ribosylamino)pyrimidin-4(3H)-one. GTP + 4 H2O <=> Formate + 2,5-Diamino-6-(5-phospho-D-ribosylamino)pyrimidin-4(3H)-one + 2 Orthophosphate (R00425, EC 3.5.4.25). Catalysed by 3,4-dihydroxy 2-butanone 4-phosphate synthase / GTP cyclohydrolase II: ribB (SH580_19140).
2,5-Diamino-6-(5-phospho-D-ribosylamino)pyrimidin-4(3H)-one => 5-Amino-6-(5'-phosphoribosylamino)uracil. 2,5-Diamino-6-(5-phospho-D-ribosylamino)pyrimidin-4(3H)-one + H2O <=> 5-Amino-6-(5'-phosphoribosylamino)uracil + Ammonia (R03459, EC 3.5.4.26). Catalysed by diaminohydroxyphosphoribosylaminopyrimidine deaminase / 5-amino-6-(5-phosphoribosylamino)uracil reductase: ribD (SH580_18890).
5-Amino-6-(5'-phosphoribosylamino)uracil => 5-Amino-6-(5'-phospho-D-ribitylamino)uracil. 5-Amino-6-(5'-phospho-D-ribitylamino)uracil + NADP+ <=> 5-Amino-6-(5'-phosphoribosylamino)uracil + NADPH + H+ (R03458, EC 1.1.1.193). Catalysed by diaminohydroxyphosphoribosylaminopyrimidine deaminase / 5-amino-6-(5-phosphoribosylamino)uracil reductase: ribD.
D-Ribulose 5-phosphate => L-3,4-Dihydroxybutan-2-one 4-phosphate. D-Ribulose 5-phosphate <=> L-3,4-Dihydroxybutan-2-one 4-phosphate + Formate (R07281, EC 4.1.99.12). Catalysed by 3,4-dihydroxy 2-butanone 4-phosphate synthase / GTP cyclohydrolase II: ribB.
5-Amino-6-(1-D-ribitylamino)uracil + L-3,4-Dihydroxybutan-2-one 4-phosphate => 6,7-Dimethyl-8-(D-ribityl)lumazine. 5-Amino-6-(1-D-ribitylamino)uracil + L-3,4-Dihydroxybutan-2-one 4-phosphate <=> 6,7-Dimethyl-8-(D-ribityl)lumazine + 2 H2O + Orthophosphate (R04457, EC 2.5.1.78). Catalysed by 6,7-dimethyl-8-ribityllumazine synthase: ribH (SH580_19495).
